Organism: Caballeronia insecticola RPE64, genome GCF_000402035.1 (Betaproteobacteria); 5 of 5 orthologous groups of one pathway present.

- GcvP1, Glycine cleavage system protein P (pyridoxal-binding), N-terminal domain (COG0403; EC 1.4.4.2): BRPE64_RS13225 (WP_044042195.1, 976 aa)
  N(6)-[(R)-lipoyl]-L-lysyl-[glycine-cleavage complex H protein] + glycine + H(+) = N(6)-[(R)-S(8)-aminomethyldihydrolipoyl]-L-lysyl-[glycine-cleavage complex H protein] + CO2
- GcvP2, Glycine cleavage system protein P (pyridoxal-binding), C-terminal domain (COG1003; EC 1.4.4.2): BRPE64_RS13225 (WP_044042195.1, 976 aa)
  N(6)-[(R)-lipoyl]-L-lysyl-[glycine-cleavage complex H protein] + glycine + H(+) = N(6)-[(R)-S(8)-aminomethyldihydrolipoyl]-L-lysyl-[glycine-cleavage complex H protein] + CO2
- GcvT, Glycine cleavage system protein T (aminomethyltransferase) (COG0404; EC 2.1.2.10): BRPE64_RS13235 (WP_044041743.1, 374 aa), BRPE64_RS20600 (WP_016355479.1, 1000 aa)
  N(6)-[(R)-S(8)-aminomethyldihydrolipoyl]-L-lysyl-[protein] + (6S)-5,6,7,8-tetrahydrofolate = N(6)-[(R)-dihydrolipoyl]-L-lysyl-[protein] + (6R)-5,10-methylene-5,6,7,8-tetrahydrofolate + NH4(+)
- GcvH, Glycine cleavage system protein H (lipoate-binding) (COG0509): BRPE64_RS13230 (WP_016346626.1, 126 aa)
- Lpd, Dihydrolipoyl dehydrogenase (COG1249; EC 1.8.1.4): BRPE64_RS04925 (WP_016344935.1, 694 aa), BRPE64_RS07225 (WP_016345421.1, 460 aa), BRPE64_RS07970 (WP_016345570.1, 479 aa), BRPE64_RS14960 (WP_016354280.1, 462 aa), BRPE64_RS16925 (WP_016354698.1, 478 aa), BRPE64_RS22045 (WP_016347073.1, 453 aa), BRPE64_RS22055 (WP_044042855.1, 466 aa), BRPE64_RS30430 (WP_044043962.1, 470 aa), BRPE64_RS30550 (WP_016355526.1, 467 aa)
  N(6)-[(R)-dihydrolipoyl]-L-lysyl-[protein] + NAD(+) = N(6)-[(R)-lipoyl]-L-lysyl-[protein] + NADH + H(+)

Pathway or system: Glycine cleavage.
